Riboflavin biosynthesis in Afipia felis

Class: Cofactor biosynthesis. Proteins placed by automatic annotation (unreviewed entries).

Sub-pathway: 2-hydroxy-3-oxobutyl phosphate from D-ribulose 5-phosphate
Step 1 of 1: 3,4-dihydroxy-2-butanone-4-phosphate synthase (EC 4.1.99.12). Genes: ribBA (BN961_02282, A0A090N7M5)
  D-ribulose 5-phosphate = (2S)-2-hydroxy-3-oxobutyl phosphate + formate + H(+) [RHEA:18457]

Sub-pathway: riboflavin from 2-hydroxy-3-oxobutyl phosphate and 5-amino-6-(D-ribitylamino)uracil
Step 1 of 2: 6,7-dimethyl-8-ribityllumazine synthase (EC 2.5.1.78). Genes: ribH1 (BN961_01204, A0A090MK23)
  (2S)-2-hydroxy-3-oxobutyl phosphate + 5-amino-6-(D-ribitylamino)uracil = 6,7-dimethyl-8-(1-D-ribityl)lumazine + phosphate + 2 H2O + H(+) [RHEA:26152]

Not placed at a step:
Other members. Genes: ribD_2 (BN961_01202, A0A090MQ80)
